# Butanoate metabolism - Corynebacterium camporealensis
KEGG pathway ccj00650
Organism: Corynebacterium camporealensis (Prokaryotes > Bacteria > Actinomycetota > Corynebacterium)
Genes are placed on KEGG's reference pathway by orthology. The organism may not use every step.
Class: Metabolism > Carbohydrate metabolism

GABA (gamma-Aminobutyrate) shunt (module M00027, partly present):
(1) L-Glutamate => 4-Aminobutanoate. Reaction R00261. No gene is listed for this step.
(2) 4-Aminobutanoate <=> Succinate semialdehyde. 4-Aminobutanoate + 2-Oxoglutarate <=> Succinate semialdehyde + L-Glutamate (R01648, EC 2.6.1.19). Catalysed by 4-aminobutyrate aminotransferase / (S)-3-amino-2-methylpropionate transaminase / 5-aminovalerate transaminase: gabT (UL81_02730).
(3) Succinate semialdehyde => Succinate. Succinate semialdehyde + NAD+ + H2O <=> Succinate + NADH + H+ (R00713, EC 1.2.1.16). Catalysed by succinate-semialdehyde dehydrogenase / glutarate-semialdehyde dehydrogenase: UL81_02695, gabD2 (UL81_08845), ssdA (UL81_10775), UL81_11395. Alternatively: Succinate semialdehyde + NADP+ + H2O <=> Succinate + NADPH + H+ (R00714, EC 1.2.1.16, 1.2.1.79). Catalysed by succinate-semialdehyde dehydrogenase / glutarate-semialdehyde dehydrogenase: UL81_02695, gabD2, ssdA, UL81_11395.

Further reactions:
- Acetyl-CoA <=> Acetoacetyl-CoA. 2 Acetyl-CoA <=> CoA + Acetoacetyl-CoA (R00238, EC 2.3.1.9). Catalysed by acetyl-CoA C-acetyltransferase: UL81_02745, UL81_02985, UL81_04005, fadA2 (UL81_09710), bktB (UL81_11420).
- Succinate <=> Fumarate. Quinone + Succinate <=> Hydroquinone + Fumarate (R02164, EC 1.3.5.1). Catalysed by succinate dehydrogenase flavoprotein subunit: sdhA (UL81_01165); succinate dehydrogenase iron-sulfur subunit: UL81_01170; succinate dehydrogenase cytochrome b subunit: sdhC (UL81_01160).
- Pyruvate => Acetyl-CoA. Acetyl-CoA + Formate <=> CoA + Pyruvate (R00212, EC 2.3.1.54). Catalysed by formate C-acetyltransferase: pflB (UL81_09175).
- Pyruvate => (S)-2-Acetolactate. (S)-2-Acetolactate + CO2 <=> 2 Pyruvate (R00226, EC 2.2.1.6). Catalysed by acetolactate synthase I/II/III large subunit: ilvB (UL81_05240); acetolactate synthase I/III small subunit: ilvH (UL81_05245).
- Crotonoyl-CoA <=> (S)-3-Hydroxybutanoyl-CoA. (S)-3-Hydroxybutanoyl-CoA <=> Crotonoyl-CoA + H2O (R03026, EC 4.2.1.150, 4.2.1.17). Catalysed by enoyl-CoA hydratase: echA8 (UL81_04015); short-chain-enoyl-CoA hydratase: crt (UL81_02755), UL81_02955.
- (S)-3-Hydroxybutanoyl-CoA <=> Acetoacetyl-CoA. (S)-3-Hydroxybutanoyl-CoA + NAD+ <=> Acetoacetyl-CoA + NADH + H+ (R01975, EC 1.1.1.35). Catalysed by 3-hydroxyacyl-CoA dehydrogenase: fadB4 (UL81_10630), fadB2 (UL81_10975); 3-hydroxyacyl-CoA dehydrogenase: UL81_11415.
- (S)-3-Hydroxybutanoyl-CoA <=> Acetoacetyl-CoA. (S)-3-Hydroxybutanoyl-CoA + NADP+ <=> Acetoacetyl-CoA + NADPH + H+ (R01976, EC 1.1.1.157). Catalysed by 3-hydroxybutyryl-CoA dehydrogenase: UL81_02750, UL81_02960, fadB4, fadB2.
- Succinyl-CoA <=> Succinate. Succinyl-CoA + Acetate <=> Acetyl-CoA + Succinate (R10343, EC 2.8.3.18). Catalysed by succinyl-CoA:acetate CoA-transferase: cat1 (UL81_09605).
